Dopamine biosynthesis in Vireo altiloquus

Class: Catecholamine biosynthesis. Proteins placed by automatic annotation (unreviewed entries).

Other members. Genes: Th_1 (VIRALT_R07005, A0A7K5L0P2)
